A KEGG organism pathway
Organism: Spathaspora passalidarum (Eukaryotes > Fungi > Ascomycetes > Pichiomycetes)
Genes are placed on KEGG's reference pathway by orthology. The organism may not use every step.

Genes
- SPAPADRAFT_51438: hypothetical protein [K03657; EC 5.6.2.4]
- SPAPADRAFT_150269: hypothetical protein [K10858]
- SPAPADRAFT_56707: hypothetical protein [K08734]
- SPAPADRAFT_51026: mismatch repair ATPase MSH6 [K08737]
- SPAPADRAFT_48774: hypothetical protein [K08735]
- SPAPADRAFT_70807: hypothetical protein [K08736]
- SPAPADRAFT_153779: hypothetical protein [K08739]
- SPAPADRAFT_71228: hypothetical protein [K10754]
- SPAPADRAFT_59031: hypothetical protein [K10755]
- SPAPADRAFT_63720: replication factor C, subunit RFC4 [K10755]
- SPAPADRAFT_60975: DNA replication factor C [K10756]
- SPAPADRAFT_50766: DNA replication factor C [K10756]
- PCNA (SPAPADRAFT_56738): DNA polymerase delta processivity factor [K04802]
- SPAPADRAFT_50611: hypothetical protein [K10746; EC 3.1.-.-]
- SPAPADRAFT_135958: hypothetical protein [K07466]
- SPAPADRAFT_135817: hypothetical protein [K10739]
- SPAPADRAFT_138892: hypothetical protein [K10740]
- SPAPADRAFT_52847: DNA polymerase delta catalytic subunit [K02327; EC 2.7.7.7]
- SPAPADRAFT_63028: hypothetical protein [K02328]
- SPAPADRAFT_56206: hypothetical protein [K10747; EC 6.5.1.1, 6.5.1.6, 6.5.1.7]

This pathway is Mismatch repair - Spathaspora passalidarum.
KEGG pathway spaa03430
Class: Genetic Information Processing > Replication and repair
